One subsystem of Gut microbiome atlas model msp_1890, a genome-scale metabolic model of unclassified Anaeroplasmataceae (metagenomic species pangenome msp_1890): 18 reactions.
The model file names no subsystems; reactions are grouped by the subsystem or pathway that their identifiers have in BiGG, VMH, KEGG or MetaCyc, so a group may be only a fragment of its pathway.

1. S-Adenosyl-L-homocysteine homocysteinylribohydrolase, EC 3.2.2.9
   H2O + S-Adenosyl-homocysteine ⇌ Adenine + S-Ribosylhomocysteine  (cytosol)

2. Methylthioadenosine methylthioribohydrolase, EC 3.2.2.16, 3.2.2.9
   H2O + 5-Methylthioadenosine ⇌ Adenine + 5-Methylthio-D-ribose  (cytosol)

3. 5'-Methylthioadenosine:orthophosphate, EC 2.4.2.28
   Phosphate + H+ + 5-Methylthioadenosine ⇌ Adenine + methylthioribose-1-phosphate  (cytosol)

4. 5-Methylthio-5-deoxy-D-ribose-1-phosphate ketol-isomerase, EC 5.3.1.23
   methylthioribose-1-phosphate ⇌ methylthioribulose-1-phosphate  (cytosol)

5. S-Methyl-5-thio-D-ribulose-1-phosphate hydro-lyase, EC 4.2.1.109
   methylthioribulose-1-phosphate → H2O + 2,3-diketo5-methylthio-1-phosphopentane  (cytosol)

6. serine O-acetyltransferase, EC 2.3.1.30
   Acetyl-CoA + L-Serine → CoA + O-Acetyl-L-serine  (cytosol)

7. O3-Acetyl-L-serine acetate-lyase (adding hydrogen sulfide), EC 2.5.1.47, 2.5.1.65, 4.2.99.8
   H2S + O-Acetyl-L-serine → Acetate + H+ + L-Cysteine  (cytosol)

8. L-Cysteine L-homocysteine-lyase (deaminating), EC 4.1.99.1, 4.4.1.1, 4.4.1.8
   H2O + L-Cysteine → NH3 + Pyruvate + H2S  (cytosol)

9. L-Cystine Lysteine-lyase (deaminating), EC 4.4.1.1, 4.4.1.8
   H2O + L-Cystine ⇌ NH3 + Pyruvate + Thiocysteine  (cytosol)

10. L-Cysteine:oxygen oxidoreductase, EC 1.13.11.20
   O2 + L-Cysteine → H+ + 3-Sulfinoalanine  (cytosol)

11. L-Serine hydro-lyase (deaminating), EC 4.3.1.17
   L-Serine ⇌ H2O + Dehydroalanine  (cytosol)

12. 5-Methyltetrahydrofolate:L-homocysteine S-methyltransferase, EC 2.1.1.13, 2.1.1.14
   5-Methyltetrahydrofolate + Homocysteine → L-Methionine + Tetrahydrofolate  (cytosol)

13. ATP:L-methione S-adenosyltransferase, EC 2.5.1.6
   H2O + ATP + L-Methionine ⇌ Phosphate + PPi + S-Adenosyl-L-methionine  (cytosol)

14. S-Adenosyl-L-methionine carboxy-lyase, EC 4.1.1.50
   S-Adenosyl-L-methionine + H+ → CO2 + S-Adenosylmethioninamine  (cytosol)

15. S-Adenosylmethioninamine:putrescine 3-aminopropyltransferase, EC 2.5.1.16
   Putrescine + S-Adenosylmethioninamine → H+ + 5-Methylthioadenosine + Spermidine  (cytosol)

16. 2-keto-4-methylthiobutyrate transamination, EC 2.6.1.5, 2.6.1.57
   L-Glutamate + 4-methylthio 2-oxobutyrate ⇌ 2-Oxoglutarate + L-Methionine  (cytosol)

17. 3-Mercaptolactate:NAD+ oxidoreductase, EC 1.1.1.27
   NADH + H+ + Mercaptopyruvate → NAD + 3-Mercaptolactate  (cytosol)

18. L-cysteate bisulfite-lyase (deaminating), EC 4.4.1.25
   H2O + L-Cysteate → NH3 + Pyruvate + Sulfite  (cytosol)

Subsystem: Cysteine and methionine metabolism